# Albugo laibachii Nc14

Carbohydrate-active enzymes of this genome, by CAZy family (locus or protein name [GenBank protein]).
Taxonomy ID: 890382
Lineage: cellular organisms; Eukaryota; Sar; Stramenopiles; Oomycota; Peronosporomycetes; Albuginales; Albuginaceae; Albugo; Albugo laibachii
Glycoside Hydrolases (GH) in 87 proteins; GlycosylTransferases (GT) in 67 proteins; Carbohydrate Esterases (CE) in 4 proteins; Auxiliary Activitys (AA) in 3 proteins; Carbohydrate-Binding Modules (CBM) in 7 proteins

GH1
  ALNC14_063580 [CCA20215.1]
GH2
  ALNC14_117850 (Alnc14c309g10482) [CCA25641.1]
GH3
  ALNC14_075190 (Alnc14c120g6656) [CCA21376.1]
  ALNC14_132290 [CCA27085.1]
  ALNC14_138810 [CCA27737.1]
  ALNC14_075200 [CCA21377.1]
GH5
  ALNC14_005500 (Alnc14c3g505) [CCA14407.1]
  ALNC14_011460 (Alnc14c7g1004) [CCA15003.1]
  ALNC14_020430 (Alnc14c16g1760) [CCA15900.1]
  ALNC14_037790 (Alnc14c38g3295) [CCA17636.1]
  ALNC14_057660 (Alnc14c75g5042) [CCA19623.1]
  ALNC14_059470 (Alnc14c79g5216) [CCA19804.1]
  ALNC14_096330 [CCA23489.1]
  ALNC14_100670 (Alnc14c213g8963) [CCA23923.1]
  ALNC14_127450 (Alnc14c394g11305) [CCA26601.1]
  ALNC14_136230 (Alnc14c546g12117) [CCA27479.1]
  ALNC14_001090 (Alnc14c1g102) [CCA13966.1]
  ALNC14_038900 (Alnc14c39g3396) [CCA17747.1]
  ALNC14_068240 (Alnc14c101g6025) [CCA20681.1]
  ALNC14_121230 (Alnc14c338g10754) [CCA25979.1]
GH5+CBM43
  ALNC14_088050 (Alnc14c163g7812) (possible fragment) [CCA22662.1]
  ALNC14_127210 [CCA26577.1]
  ALNC14_139410 (Alnc14c693g12405) [CCA27797.1]
GH5+GH5
  ALNC14_020040 [CCA15861.1]
GH6
  ALNC14_030970 (Alnc14c28g2684) [CCA16954.1]
  ALNC14_061950 [CCA20052.1]
GH7
  ALNC14_078290 (Alnc14c130g6935) [CCA21686.1]
GH16
  ALNC14_021980 (Alnc14c18g1842) [CCA16055.1]
  ALNC14_051580 (Alnc14c61g4472) [CCA19015.1]
  ALNC14_108930 (Alnc14c256g9731) [CCA24749.1]
  ALNC14_123310 (Alnc14c355g10944) [CCA26187.1]
  ALNC14_119860 (Alnc14c325g10630) [CCA25842.1]
  ALNC14_143370 (Alnc14c1494g12964) (fragment) [CCA28193.1]
GH16+GT48
  ALNC14_116250 (Alnc14c301g10374) [CCA25481.1]
GH17
  ALNC14_082860 (Alnc14c145g7367) [CCA22143.1]
  ALNC14_032260 (Alnc14c30g2788) [CCA17083.1]
  ALNC14_051350 (Alnc14c61g4450) [CCA18992.1]
  ALNC14_003920 (Alnc14c2g357) [CCA14249.1]
GH18
  ALNC14_028930 (Alnc14c25g2494) [CCA16750.1]
  ALNC14_135940 (Alnc14c536g12090) [CCA27450.1]
GH28
  ALNC14_052130 (fragment) [CCA19070.1]
  ALNC14_052160 (Alnc14c62g4525) (fragment) [CCA19073.1]
  ALNC14_134320 (fragment) [CCA27288.1]
GH30
  ALNC14_004340 (Alnc14c3g399) [CCA14291.1]
GH31
  ALNC14_120370 [CCA25893.1]
GH32
  ALNC14_012070 (Alnc14c8g1064) [CCA15064.1]
  ALNC14_012110 [CCA15068.1]
GH35
  ALNC14_037030 (Alnc14c36g3225) [CCA17560.1]
GH37
  ALNC14_038620 (Alnc14c39g3373) [CCA17719.1]
  ALNC14_038630 [CCA17720.1]
  ALNC14_075650 (Alnc14c122g6698) [CCA21422.1]
GH38
  ALNC14_000460 (Alnc14c1g41) [CCA13903.1]
GH47
  ALNC14_092670 (Alnc14c181g8226) [CCA23124.1]
  ALNC14_142560 (Alnc14c1177g12829) (fragment) [CCA28112.1]
GH63
  ALNC14_050190 (Alnc14c58g4341) [CCA18876.1]
GH72
  ALNC14_087880 (Alnc14c162g7796) [CCA22645.1]
  ALNC14_004460 (Alnc14c3g411) [CCA14303.1]
  ALNC14_016160 (Alnc14c12g1414) [CCA15473.1]
  ALNC14_018910 (Alnc14c14g1654) [CCA15748.1]
  ALNC14_020440 (Alnc14c16g1761) [CCA15901.1]
  ALNC14_099190 (Alnc14c206g8823) [CCA23775.1]
GH81
  ALNC14_051900 (Alnc14c62g4501) [CCA19047.1]
  ALNC14_037530 (Alnc14c37g3269) (fragment) [CCA17610.1]
  ALNC14_050170 (Alnc14c58g4339) [CCA18874.1]
  ALNC14_067210 (Alnc14c98g5938) [CCA20578.1]
  ALNC14_067220 (Alnc14c98g5938) [CCA20579.1]
  ALNC14_067230 (Alnc14c98g5938) [CCA20580.1]
  ALNC14_067240 (Alnc14c98g5938) [CCA20581.1]
  ALNC14_067250 (Alnc14c98g5938) [CCA20582.1]
  ALNC14_111500 (Alnc14c270g9949) [CCA25006.1]
  ALNC14_111530 (Alnc14c270g9952) [CCA25009.1]
GH123
  ALNC14_069610 (Alnc14c104g6150) [CCA20818.1]
GHnc
  ALNC14_095060 (Alnc14c191g8452) [CCA23362.1]
  ALNC14_095070 (Alnc14c191g8452) [CCA23363.1]
  ALNC14_095080 (Alnc14c191g8452) [CCA23364.1]
  ALNC14_095090 (Alnc14c191g8452) [CCA23365.1]
  ALNC14_095100 (Alnc14c191g8452) [CCA23366.1]
  ALNC14_095110 (Alnc14c191g8452) [CCA23367.1]
  ALNC14_095120 (Alnc14c191g8452) [CCA23368.1]
  ALNC14_095130 (Alnc14c191g8452) [CCA23369.1]
  ALNC14_095140 (Alnc14c191g8452) [CCA23370.1]
  ALNC14_095150 (Alnc14c191g8452) [CCA23371.1]
  ALNC14_095160 (Alnc14c191g8452) [CCA23372.1]
  ALNC14_095170 (Alnc14c191g8452) [CCA23373.1]
  ALNC14_095180 (Alnc14c191g8452) [CCA23374.1]
  ALNC14_095190 (Alnc14c191g8452) [CCA23375.1]
  ALNC14_015660 (Alnc14c11g1365) [CCA15423.1]
GT1
  ALNC14_006900 [CCA14547.1]
  ALNC14_034020 (Alnc14c32g2956) (fragment) [CCA17259.1]
  ALNC14_039530 (Alnc14c40g3455) (fragment) [CCA17810.1]
  ALNC14_039540 (Alnc14c40g3455) (fragment) [CCA17811.1]
  ALNC14_039550 (Alnc14c40g3455) (fragment) [CCA17812.1]
GT1+GT1
  ALNC14_105600 (Alnc14c238g9434) [CCA24416.1]
GT2
  ALNC14_006910 (Alnc14c4g618) [CCA14548.1]
  ALNC14_025410 (Alnc14c21g2172) [CCA16398.1]
  ALNC14_054990 (Alnc14c69g4797) [CCA19356.1]
  ALNC14_055120 [CCA19369.1]
  ALNC14_093250 (CesA3;AlaiCesA3) [CCA23182.1]
  ALNC14_127480 [CCA26604.1]
  ALNC14_134000 (Alnc14c489g11910) [CCA27256.1]
  ALNC14_139400 [CCA27796.1]
GT4
  ALNC14_028490 (Alnc14c25g2461) [CCA16706.1]
  ALNC14_094560 [CCA23313.1]
  ALNC14_118700 (Alnc14c317g10541) [CCA25726.1]
  ALNC14_000640 (Alnc14c1g59) [CCA13921.1]
GT8
  ALNC14_023540 (Alnc14c19g1991) [CCA16211.1]
  ALNC14_057850 (Alnc14c75g5060) (fragment) [CCA19642.1]
  ALNC14_099360 (Alnc14c207g8840) [CCA23792.1]
GT20
  ALNC14_025470 (Alnc14c21g2178) [CCA16404.1]
  ALNC14_025990 (Alnc14c22g2230) [CCA16456.1]
  ALNC14_038650 (Alnc14c39g3376) [CCA17722.1]
  ALNC14_059160 [CCA19773.1]
  ALNC14_064820 [CCA20339.1]
  ALNC14_095200 (Alnc14c191g8453) (fragment) [CCA23376.1]
  ALNC14_013780 (Alnc14c9g1200) [CCA15235.1]
  ALNC14_053810 [CCA19238.1]
GT22
  ALNC14_133970 (Alnc14c489g11907) [CCA27253.1]
GT24
  ALNC14_006430 (Alnc14c4g571) (fragment) [CCA14500.1]
GT31
  ALNC14_004300 (Alnc14c3g395) [CCA14287.1]
  ALNC14_070640 (Alnc14c107g6250) [CCA20921.1]
GT32
  ALNC14_018090 (Alnc14c13g1584) / ALNC14_024130 (Alnc14c20g2049) [CCA15666.1]
GT33
  ALNC14_120390 (Alnc14c330g10682) [CCA25895.1]
GT41
  ALNC14_086750 (Alnc14c158g7690) [CCA22532.1]
GT48
  ALNC14_031760 (Alnc14c29g2749) [CCA17033.1]
  ALNC14_031800 (Alnc14c29g2753) [CCA17037.1]
  ALNC14_059500 [CCA19807.1]
  ALNC14_060790 [CCA19936.1]
  ALNC14_080770 (Alnc14c138g7165) [CCA21934.1]
  ALNC14_081520 [CCA22009.1]
  ALNC14_085640 [CCA22421.1]
GT50
  ALNC14_043880 (Alnc14c47g3787) [CCA18245.1]
GT57
  ALNC14_014130 (Alnc14c10g1231) [CCA15270.1]
  ALNC14_061770 (Alnc14c84g5435) [CCA20034.1]
GT58
  ALNC14_099340 (Alnc14c207g8838) [CCA23790.1]
GT59
  ALNC14_090450 (Alnc14c172g8034) [CCA22902.1]
GT60
  ALNC14_050530 (Alnc14c59g4373) [CCA18910.1]
  ALNC14_012470 (Alnc14c8g1098) [CCA15104.1]
  ALNC14_084210 (Alnc14c149g7465) [CCA22278.1]
GT66
  ALNC14_011790 (Alnc14c8g1036) [CCA15036.1]
  ALNC14_038370 (Alnc14c39g3348) [CCA17694.1]
GT71
  ALNC14_089440 (Alnc14c168g7942) [CCA22801.1]
  ALNC14_013360 (Alnc14c9g1158) [CCA15193.1]
  ALNC14_061940 (Alnc14c85g5452) [CCA20051.1]
  ALNC14_070980 (Alnc14c108g6283) [CCA20955.1]
  ALNC14_103910 (Alnc14c229g9267) [CCA24247.1]
  ALNC14_114500 (Alnc14c289g10212) [CCA25306.1]
  ALNC14_121330 (Alnc14c338g10762) [CCA25989.1]
GT74
  ALNC14_102360 (Alnc14c222g9118) [CCA24092.1]
GT74+GT2
  ALNC14_103200 (Alnc14c225g9197) [CCA24176.1]
GT76
  ALNC14_049330 (Alnc14c56g4260) [CCA18790.1]
GTnc
  ALNC14_061450 (Alnc14c84g5404) [CCA20002.1]
  ALNC14_085110 (Alnc14c152g7551) [CCA22368.1]
CE2
  ALNC14_003610 (Alnc14c2g326) [CCA14218.1]
CE5
  ALNC14_055910 (Alnc14c71g4881) [CCA19448.1]
  ALNC14_098880 (Alnc14c205g8792) [CCA23744.1]
  ALNC14_098890 (Alnc14c205g8793) [CCA23745.1]
AA17
  ALNC14_033220 (Alnc14c31g2880) (fragment) [CCA17179.1]
  ALNC14_069730 (Alnc14c104g6162) [CCA20830.1]
  ALNC14_000690 (Alnc14c1g64) [CCA13926.1]
CBM1
  ALNC14_054160 (Alnc14c67g4719) (possible fragment) [CCA19273.1]
CBM1+CBM1+CBM1
  ALNC14_054150 (Alnc14c67g4718) [CCA19272.1]
CBM48
  ALNC14_126510 (Alnc14c380g11214) [CCA26507.1]
  ALNC14_135360 (Alnc14c524g12037) [CCA27392.1]